AMP biosynthesis via salvage pathway in Arthrobacter pityocampae

Class: Purine metabolism. Proteins placed by automatic annotation (unreviewed entries).

Sub-pathway: AMP from ADP
Step 1 of 1: adenylate kinase (EC 2.7.4.3). Genes: adk (C4K88_09170, A0A2S5IWE3)
  AMP + ATP = 2 ADP [RHEA:12973]

Sub-pathway: AMP from adenine
Step 1 of 1: adenine phosphoribosyltransferase (EC 2.4.2.7). Genes: apt (C4K88_06480, A0A2S5IZ29)
  AMP + diphosphate = 5-phospho-alpha-D-ribose 1-diphosphate + adenine [RHEA:16609]
